External stimuli response > light > UV-A/blue light > cryptochrome-mediated photoperception
Punica granatum, MapMan bin assignment (PLAZA 5.0)

Identifier: 26.1.2.1
Parent bin: External stimuli response > light > UV-A/blue light
Child terms with annotated genes: External stimuli response > light > UV-A/blue light > cryptochrome-mediated photoperception > cryptochrome photoreceptor (CRY) (3); External stimuli response > light > UV-A/blue light > cryptochrome-mediated photoperception > transcriptional regulator (CIB) (14); External stimuli response > light > UV-A/blue light > cryptochrome-mediated photoperception > cryptochrome-signalling inhibitor (BIC) (2)

External stimuli response > light > UV-A/blue light > cryptochrome-mediated photoperception > cryptochrome photoreceptor (CRY) (3):
PGR031G1957, PGR042G3104, PGR044G0601

External stimuli response > light > UV-A/blue light > cryptochrome-mediated photoperception > transcriptional regulator (CIB) (14):
PGR102G1318, PGR031G0517, PGR083G2423, PGR083G0931, PGR083G1768, PGR142G3481, PGR044G1951, PGR042G3413, PGR044G1668, PGR083G2231, PGR102G0152, PGR004G1491, PGR142G0448, PGR044G1379

External stimuli response > light > UV-A/blue light > cryptochrome-mediated photoperception > cryptochrome-signalling inhibitor (BIC) (2):
PGR004G2629, PGR102G0102
